D-glucarate degradation in Nesterenkonia sandarakina

Class: Carbohydrate acid metabolism. Proteins placed by automatic annotation (unreviewed entries).

Sub-pathway: 2,5-dioxopentanoate from D-glucarate
Step 2 of 2: 5-dehydro-4-deoxyglucarate dehydratase (EC 4.2.1.41). Genes: BCL67_10683 (A0A2T0YNE8), HNR11_000851 (A0A7Z0E750)
  5-dehydro-4-deoxy-D-glucarate + H(+) = 2,5-dioxopentanoate + CO2 + H2O [RHEA:24608]
